EMBL GEMs Chitinibacter tainanensis DSM 15459: Alternate Carbon Metabolism
Organism: Chitinibacter tainanensis DSM 15459
44 reactions and 41 genes.
The model file names no subsystems; reactions are grouped by the subsystem or pathway that their identifiers have in BiGG, VMH, KEGG or MetaCyc, so a group may be only a fragment of its pathway.

1. Arabinose-5-phosphate isomerase, EC 5.3.1.13
   D-Ribulose 5-phosphate ⇌ D-Arabinose 5-phosphate  (cytosol)
   Genes: WP_028448727.1

2. N-acetylmuramate 6-phosphate hydrolase, EC 4.2.1.126
   N-acetylmuramate 6-phosphate + H2O → N-Acetyl-D-glucosamine 6-phosphate + D-Lactate  (cytosol)

3. N-acetylmannosamine 6-phosphate epimerase, EC 5.1.3.9
   N-Acetyl-D-mannosamine 6-phosphate ⇌ N-Acetyl-D-glucosamine 6-phosphate  (cytosol)

4. Allantoate amidohydrolase, EC 3.5.3.9
   Allantoate + 2 H+ + 2 H2O → CO2 + 2 Ammonium + (-)-Ureidoglycolate  (cytosol)

5. N-acetyl-D-mannosamine kinase, EC 2.7.1.60
   N-Acetyl-D-mannosamine + ATP → N-Acetyl-D-mannosamine 6-phosphate + ADP + H+  (cytosol)
   Genes: WP_028448735.1 or WP_034619273.1

6. L-fucose isomerase, EC 5.3.1.3
   D Arabinose ⇌ D-Ribulose  (cytosol)
   Genes: WP_084414457.1

7. 3,5-cyclic-nucleotide phosphodiesterase
   H2O + Cyclic diguanosine monophosphate → H+ + 5-Phosphoguanylyl(3->5)guanosine  (cytosol)
   Genes: WP_028448791.1 or WP_028448833.1 or WP_028449954.1 or WP_028449984.1 or WP_034618778.1 or WP_051258610.1 or WP_051258659.1 or WP_051258740.1 or WP_051258821.1 or WP_051258843.1 or WP_051258926.1 or WP_084414401.1

8. Deoxyribokinase, EC 2.7.1.15
   ATP + Deoxyribose → 2-Deoxy-D-ribose 5-phosphate + ADP + H+  (cytosol)
   Genes: WP_028448552.1

9. Deoxyribose-phosphate aldolase, EC 4.1.2.4
   2-Deoxy-D-ribose 5-phosphate → Acetaldehyde + Glyceraldehyde 3-phosphate  (cytosol)

10. Aldehyde dehydrogenase (acetaldehyde, NAD), EC 1.2.1.5
   Acetaldehyde + H2O + NAD+ → Acetate + 2 H+ + NADH  (cytosol)
   Genes: WP_084414453.1

11. Phosphopentomutase 2 (deoxyribose), EC 5.4.2.7
   2-Deoxy-D-ribose 1-phosphate ⇌ 2-Deoxy-D-ribose 5-phosphate  (cytosol)

12. Glycerol-3-phosphate dehydrogenase (NADP), EC 1.1.1.94
   Glycerol 3-phosphate + NADP+ ⇌ Dihydroxyacetone phosphate + H+ + NADPH  (cytosol)
   Genes: WP_028450681.1

13. Alkaline phosphatase, EC 3.1.3.2
   Dihydroxyacetone phosphate + H2O → Dihydroxyacetone + Phosphate  (cytosol)
   Genes: WP_028449542.1 or WP_028449543.1

14. Glycerol-3-phosphatase, EC 3.1.3.21
   Glycerol 3-phosphate + H2O → Glycerol + Phosphate  (cytosol)
   Genes: WP_028450841.1

15. Glucosamine-6-phosphate deaminase, EC 3.5.99.6
   D-Glucosamine 6-phosphate + H2O → D-Fructose 6-phosphate + Ammonium  (cytosol)
   Genes: WP_028450700.1

16. Mannose-6-phosphate isomerase, EC 5.3.1.8
   D-Mannose 6-phosphate ⇌ D-Fructose 6-phosphate  (cytosol)
   Genes: WP_051258974.1

17. Gluconokinase, EC 2.7.1.12
   ATP + D-Gluconate → 6-Phospho-D-gluconate + ADP + H+  (cytosol)
   Genes: WP_081986619.1

18. Hydroxypyruvate reductase (NADH), EC 1.1.1.81
   H+ + Hydroxypyruvate + NADH → (R)-Glycerate + NAD+  (cytosol)
   Genes: WP_028450028.1 or WP_028450946.1

19. Ketoinositol reductase
   Myo-Inositol + NADP+ ⇌ H+ + NADPH + 2-Inosose  (cytosol)

20. Lactaldehyde dehydrogenase, EC 1.2.1.22
   H2O + L-Lactaldehyde + NAD+ → 2 H+ + L-Lactate + NADH  (cytosol)
   Genes: WP_051258800.1

21. Lacaldehyde reductase (S-propane-1,2-diol forming), EC 1.1.1.77
   H+ + L-Lactaldehyde + NADH ⇌ (S)-Propane-1,2-diol + NAD+  (cytosol)

22. 2-methylcitrate dehydratase, EC 4.2.1.79
   2-Methylcitrate → Cis-2-Methylaconitate + H2O  (cytosol)

23. 2-methylisocitrate dehydratase, EC 4.2.1.99
   Cis-2-Methylaconitate + H2O ⇌ Methylisocitrate  (cytosol)
   Genes: WP_028449043.1

24. 2-Oxobutanoate formate lyase, EC 2.3.1.54
   2-Oxobutanoate + CoA → Formate + Propanoyl-CoA  (cytosol)
   Genes: WP_028449343.1 or (WP_028449343.1 and WP_028449344.1)

25. Pyruvate synthase
   2-Oxobutanoate + CoA + Ferredoxin (oxidized form 4:2) ⇌ CO2 + H+ + Propanoyl-CoA + Ferredoxin (reduced form 4:2)  (cytosol)

26. 3-methyl-2-oxopentanoate dehydrogenase (ferredoxin)
   (S)-3-Methyl-2-oxopentanoate + CoA + Ferredoxin (oxidized form 4:2) ⇌ CO2 + H+ + 2-Methylbutanoyl-CoA + Ferredoxin (reduced form 4:2)  (cytosol)

27. Phosphate acetyltransferase, EC 2.3.1.8
   Phosphate + Propanoyl-CoA → CoA + Propanoyl phosphate  (cytosol)
   Genes: WP_028450576.1

28. Propionate kinase, EC 2.7.2.15
   ADP + Propanoyl phosphate ⇌ ATP + Propionate (n-C3:0)  (cytosol)
   Genes: WP_028450631.1

29. Acetate-CoA ligase (ADP-forming), EC 6.2.1.13
   ATP + CoA + Propionate (n-C3:0) → ADP + Phosphate + Propanoyl-CoA  (cytosol)
   Genes: WP_028449600.1

30. Phosphomannomutase, EC 5.4.2.8
   D-Mannose 1-phosphate ⇌ D-Mannose 6-phosphate  (cytosol)
   Genes: WP_028450676.1

31. Phosphopentomutase, EC 5.4.2, 5.4.2.2, 5.4.2.7
   Alpha-D-Ribose 1-phosphate ⇌ Alpha-D-Ribose 5-phosphate  (cytosol)
   Genes: WP_028448664.1

32. Ribokinase, EC 2.7.1.15
   ATP + D-Ribose → ADP + H+ + Alpha-D-Ribose 5-phosphate  (cytosol)
   Genes: WP_028448552.1

33. UDPglucose 4-epimerase, EC 5.1.3.2
   UDPglucose ⇌ UDPgalactose  (cytosol)
   Genes: WP_028448696.1 or WP_028449990.1 or WP_028450026.1

34. Amylomaltase (maltotriose), EC 2.4.1.25
   Maltose + Maltotriose → D-Glucose + Maltotetraose  (cytosol)
   Genes: WP_028448662.1

35. Xylose isomerase, EC 5.3.1.5
   D-Glucose ⇌ D-Fructose  (cytosol)

36. Hexokinase (D-fructose:ATP), EC 2.7.1.4
   ATP + D-Fructose → ADP + D-Fructose 6-phosphate + H+  (cytosol)
   Genes: WP_028449608.1

37. Amylomaltase (maltotetraose), EC 2.4.1.25
   Maltose + Maltotetraose → D-Glucose + Maltopentaose  (cytosol)
   Genes: WP_028448662.1

38. Amylomaltase (maltopentaose), EC 2.4.1.25
   Maltose + Maltopentaose → D-Glucose + Maltohexaose  (cytosol)
   Genes: WP_028448662.1

39. Amylomaltase (maltohexaose), EC 2.4.1.25
   Maltose + Maltohexaose → D-Glucose + Maltoheptaose  (cytosol)
   Genes: WP_028448662.1

40. Maltodextrin phosphorylase (maltoheptaose), EC 2.4.1.1
   Maltoheptaose + Phosphate ⇌ D-Glucose 1-phosphate + Maltohexaose  (cytosol)

41. Maltodextrin phosphorylase (maltopentaose), EC 2.4.1.1
   Maltopentaose + Phosphate ⇌ D-Glucose 1-phosphate + Maltotetraose  (cytosol)

42. Maltodextrin phosphorylase (maltohexaose), EC 2.4.1.1
   Maltohexaose + Phosphate ⇌ D-Glucose 1-phosphate + Maltopentaose  (cytosol)

43. Phosphoglucomutase, EC 5.4.2.5
   D-Glucose 1-phosphate ⇌ D-Glucose 6-phosphate  (cytosol)

44. Maltodextrin glucosidase (maltotetraose)
   H2O + Maltotetraose → D-Glucose + Maltotriose  (cytosol)